Coenzyme A biosynthesis in Theobroma cacao

Class: Cofactor biosynthesis. Proteins placed by automatic annotation (unreviewed entries).

Sub-pathway: CoA from (R)-pantothenate
Step 1 of 5: pantothenate kinase (EC 2.7.1.33). Genes: TCM_012079 (A0A061FTM7)
  (R)-pantothenate + ATP = (R)-4'-phosphopantothenate + ADP + H(+) [RHEA:16373]
  (R)-4'-phosphopantetheine + H2O = (R)-pantetheine + phosphate [RHEA:68328]
  (R)-4'-phosphopantetheine sulfonate + H2O = (R)-pantetheine sulfonate + phosphate [RHEA:68336]
